Degradation of flavonoids - Bacteroides difficilis
KEGG pathway bds00946
Organism: Bacteroides difficilis (Prokaryotes > Bacteria > Bacteroidota > Bacteroides)
The steps and any description are KEGG's general ones. This genome's genes are matched to them by orthology.
Only part of this genome's gene assignments is listed here.
Class: Metabolism > Biosynthesis of other secondary metabolites

Reactions:
Daidzin => Daidzein. Daidzin + H2O <=> Daidzein + beta-D-Glucose (R13051, EC 3.2.1.21). Catalysed by beta-glucosidase: ACNOGP_05535, ACNOGP_06185, ACNOGP_06370.
Genistin => Genistein. Genistin + H2O <=> Genistein + beta-D-Glucose (R13052, EC 3.2.1.21). Catalysed by beta-glucosidase: ACNOGP_05535, ACNOGP_06185, ACNOGP_06370.
Isoquercitrin => Quercetin. Isoquercitrin + H2O <=> Quercetin + beta-D-Glucose (R13065, EC 3.2.1.21). Catalysed by beta-glucosidase: ACNOGP_05535, ACNOGP_06185, ACNOGP_06370.
Naringenin 7-O-beta-D-glucoside => Naringenin. Naringenin 7-O-beta-D-glucoside + H2O <=> Naringenin + beta-D-Glucose (R13081, EC 3.2.1.21). Catalysed by beta-glucosidase: ACNOGP_05535, ACNOGP_06185, ACNOGP_06370.
